IMP biosynthesis via de novo pathway in Leptolyngbya iicbica LK

Class: Purine metabolism. Proteins placed by automatic annotation (unreviewed entries).

Sub-pathway: IMP from 5-formamido-1-(5-phospho-D-ribosyl)imidazole-4-carboxamide
Step 1 of 1: IMP cyclohydrolase (EC 3.5.4.10); phosphoribosylaminoimidazolecarboxamide formyltransferase (EC 2.1.2.3). Genes: purH (DYY88_03120, A0A4V2E3F5)
  IMP + H2O = 5-formamido-1-(5-phospho-D-ribosyl)imidazole-4-carboxamide [RHEA:18445]
  (6R)-10-formyltetrahydrofolate + 5-amino-1-(5-phospho-beta-D-ribosyl)imidazole-4-carboxamide = 5-formamido-1-(5-phospho-D-ribosyl)imidazole-4-carboxamide + (6S)-5,6,7,8-tetrahydrofolate [RHEA:22192]

Sub-pathway: N(1)-(5-phospho-D-ribosyl)glycinamide from 5-phospho-alpha-D-ribose 1-diphosphate
Step 1 of 2: amidophosphoribosyltransferase (EC 2.4.2.14). Genes: purF (DYY88_06970, A0A4Q7EHX9)
  5-phospho-beta-D-ribosylamine + L-glutamate + diphosphate = 5-phospho-alpha-D-ribose 1-diphosphate + L-glutamine + H2O [RHEA:14905]
Step 2 of 2: phosphoribosylamine--glycine ligase (EC 6.3.4.13). Genes: purD (DYY88_05390, A0A4Q7EGD9)
  5-phospho-beta-D-ribosylamine + glycine + ATP = N(1)-(5-phospho-beta-D-ribosyl)glycinamide + ADP + phosphate + H(+) [RHEA:17453]

Sub-pathway: N(2)-formyl-N(1)-(5-phospho-D-ribosyl)glycinamide from N(1)-(5-phospho-D-ribosyl)glycinamide (10-formyl THF route)
Step 1 of 1: phosphoribosylglycinamide formyltransferase 1 (EC 2.1.2.2). Genes: purN (DYY88_22575, A0A4Q7E0N7)
  N(1)-(5-phospho-beta-D-ribosyl)glycinamide + (6R)-10-formyltetrahydrofolate = N(2)-formyl-N(1)-(5-phospho-beta-D-ribosyl)glycinamide + (6S)-5,6,7,8-tetrahydrofolate + H(+) [RHEA:15053]

Sub-pathway: N(2)-formyl-N(1)-(5-phospho-D-ribosyl)glycinamide from N(1)-(5-phospho-D-ribosyl)glycinamide (formate route)
Step 1 of 1: phosphoribosylglycinamide formyltransferase 2 (EC 6.3.1.21). Genes: purT (DYY88_14770, A0A4Q7E647)
  N(1)-(5-phospho-beta-D-ribosyl)glycinamide + formate + ATP = N(2)-formyl-N(1)-(5-phospho-beta-D-ribosyl)glycinamide + ADP + phosphate + H(+) [RHEA:24829]

Sub-pathway: 5-amino-1-(5-phospho-D-ribosyl)imidazole from N(2)-formyl-N(1)-(5-phospho-D-ribosyl)glycinamide
Step 1 of 2: phosphoribosylformylglycinamidine synthase (EC 6.3.5.3). Genes: purL (DYY88_18780, A0A4Q7E2C5), purS (DYY88_04850, A0A4V2E3I6)
  N(2)-formyl-N(1)-(5-phospho-beta-D-ribosyl)glycinamide + L-glutamine + ATP + H2O = 2-formamido-N(1)-(5-O-phospho-beta-D-ribosyl)acetamidine + L-glutamate + ADP + phosphate + H(+) [RHEA:17129]
Step 1 of 2: phosphoribosylformylglycinamidine synthase (EC 6.3.5.3); glutaminase (EC 3.5.1.2). Genes: purQ (DYY88_04855, A0A4Q7EG48)
  N(2)-formyl-N(1)-(5-phospho-beta-D-ribosyl)glycinamide + L-glutamine + ATP + H2O = 2-formamido-N(1)-(5-O-phospho-beta-D-ribosyl)acetamidine + L-glutamate + ADP + phosphate + H(+) [RHEA:17129]
  L-glutamine + H2O = L-glutamate + NH4(+) [RHEA:15889]
Step 2 of 2: phosphoribosylformylglycinamidine cyclo-ligase (EC 6.3.3.1). Genes: purM (DYY88_06870, A0A4Q7EHT4)
  2-formamido-N(1)-(5-O-phospho-beta-D-ribosyl)acetamidine + ATP = 5-amino-1-(5-phospho-beta-D-ribosyl)imidazole + ADP + phosphate + H(+) [RHEA:23032]

Sub-pathway: 5-amino-1-(5-phospho-D-ribosyl)imidazole-4-carboxylate from 5-amino-1-(5-phospho-D-ribosyl)imidazole (N5-CAIR route)
Step 1 of 2: 5-(carboxyamino)imidazole ribonucleotide synthase (EC 6.3.4.18). Genes: purK (DYY88_09335, A0A4Q7E8X4)
  5-amino-1-(5-phospho-beta-D-ribosyl)imidazole + hydrogencarbonate + ATP = 5-carboxyamino-1-(5-phospho-D-ribosyl)imidazole + ADP + phosphate + 2 H(+) [RHEA:19317]
Step 2 of 2: 5-(carboxyamino)imidazole ribonucleotide mutase (EC 5.4.99.18). Genes: purE (DYY88_02150, A0A4Q7EFM2)
  5-carboxyamino-1-(5-phospho-D-ribosyl)imidazole + H(+) = 5-amino-1-(5-phospho-D-ribosyl)imidazole-4-carboxylate [RHEA:13193]

Sub-pathway: 5-amino-1-(5-phospho-D-ribosyl)imidazole-4-carboxamide from 5-amino-1-(5-phospho-D-ribosyl)imidazole-4-carboxylate
Step 1 of 2: phosphoribosylaminoimidazolesuccinocarboxamide synthase (EC 6.3.2.6). Genes: purC (DYY88_00370, A0A4Q7EI12)
  5-amino-1-(5-phospho-D-ribosyl)imidazole-4-carboxylate + L-aspartate + ATP = (2S)-2-[5-amino-1-(5-phospho-beta-D-ribosyl)imidazole-4-carboxamido]succinate + ADP + phosphate + 2 H(+) [RHEA:22628]
Step 2 of 2: adenylosuccinate lyase (EC 4.3.2.2). Genes: DYY88_13310 (A0A4Q7EEH4)
  (2S)-2-[5-amino-1-(5-phospho-beta-D-ribosyl)imidazole-4-carboxamido]succinate = 5-amino-1-(5-phospho-beta-D-ribosyl)imidazole-4-carboxamide + fumarate [RHEA:23920]
  N(6)-(1,2-dicarboxyethyl)-AMP = fumarate + AMP [RHEA:16853]

Sub-pathway: formate from 10-formyl-5,6,7,8-tetrahydrofolate
Step 1 of 1: formyltetrahydrofolate deformylase (EC 3.5.1.10). Genes: purU (DYY88_11730, A0A4Q7E988)
  (6R)-10-formyltetrahydrofolate + H2O = (6S)-5,6,7,8-tetrahydrofolate + formate + H(+) [RHEA:19833]
